Pyridoxal 5'-phosphate salvage in Hydrococcus rivularis NIES-593

Class: Cofactor metabolism. Proteins placed by automatic annotation (unreviewed entries).

Sub-pathway: pyridoxal 5'-phosphate from pyridoxine 5'-phosphate
Step 1 of 1: pyridoxal 5'-phosphate synthase (EC 1.4.3.5). Genes: pdxH (NIES593_09510, A0A1U7HIU6), pdxH (NIES593_04835, A0A1U7HPY2)
  pyridoxine 5'-phosphate + O2 = pyridoxal 5'-phosphate + H2O2 [RHEA:15149]
  pyridoxamine 5'-phosphate + O2 + H2O = pyridoxal 5'-phosphate + H2O2 + NH4(+) [RHEA:15817]
